A KEGG organism pathway
Organism: Clavibacter nebraskensis (Prokaryotes > Bacteria > Actinomycetota > Clavibacter)
Derived from the reference map by orthology, which does not show that the pathway is active here.

Reactions:
Propanoyl-CoA => (S)-Methylmalonyl-CoA. ATP + Propanoyl-CoA + HCO3- <=> ADP + Orthophosphate + (S)-Methylmalonyl-CoA (R01859, EC 6.4.1.3). Catalysed by acetyl-CoA/propionyl-CoA/long-chain acyl-CoA carboxylase, biotin carboxylase, biotin carboxyl carrier protein: accA (CMN_00954); propionyl-CoA/long-chain acyl-CoA carboxylase carboxyl transferase subunit: accD (CMN_00962).
2-Phosphoglycolate => Glycolate. 2-Phosphoglycolate + H2O <=> Glycolate + Orthophosphate (R01334, EC 3.1.3.18). Catalysed by phosphoglycolate phosphatase: CMN_02834.
Glycolate + Oxygen <=> Glyoxylate + Hydrogen peroxide (R00475, EC 1.1.3.15). Catalysed by glycolate dehydrogenase FAD-linked subunit: CMN_02033.
Hydrogen peroxide => Oxygen. 2 Hydrogen peroxide <=> Oxygen + 2 H2O (R00009, EC 1.11.1.6). Catalysed by catalase: katA (CMN_00695).
Glyoxylate + L-Glutamate => 2-Oxoglutarate + Glycine. Glycine + 2-Oxoglutarate <=> Glyoxylate + L-Glutamate (R00372, EC 2.6.1.-). Catalysed by 2-aminoadipate transaminase: CMN_02941.
Glyoxylate => Glycine. L-Alanine + Glyoxylate <=> Pyruvate + Glycine (R00369, EC 2.6.1.-). Catalysed by 2-aminoadipate transaminase: CMN_02941.
Glycine => L-Serine. 5,10-Methylenetetrahydrofolate + Glycine + H2O <=> Tetrahydrofolate + L-Serine (R00945, EC 2.1.2.1). Catalysed by glycine hydroxymethyltransferase: glyA (CMN_02479).
Glycine => Ammonia. Glycine + Tetrahydrofolate + NAD+ <=> 5,10-Methylenetetrahydrofolate + Ammonia + CO2 + NADH + H+ (R01221, EC 1.4.1.27). Catalysed by glycine cleavage system P protein (glycine dehydrogenase): gcvP (CMN_02157); dihydrolipoyl dehydrogenase: lpdB (CMN_01622); glycine cleavage system T protein (aminomethyltransferase): gcvT (CMN_02159); glycine cleavage system H protein: gcvH (CMN_02158).
Acetyl-CoA + Oxaloacetate <=> Citrate. Citrate + CoA <=> Acetyl-CoA + H2O + Oxaloacetate (R00351, EC 2.3.3.1, 2.3.3.5). Catalysed by citrate synthase: gltA2 (CMN_02139); 2-methylcitrate synthase: gltA1 (CMN_02327).
Citrate <=> cis-Aconitate. Citrate <=> cis-Aconitate + H2O (R01325, EC 4.2.1.3). Catalysed by aconitate hydratase A / 2-methylisocitrate dehydratase: acnA (CMN_01639).
cis-Aconitate <=> Isocitrate. Isocitrate <=> cis-Aconitate + H2O (R01900, EC 4.2.1.3). Catalysed by aconitate hydratase A / 2-methylisocitrate dehydratase: acnA.
2-Oxoglutarate + Glyoxylate => 2-Hydroxy-3-oxoadipate. 2-Hydroxy-3-oxoadipate + CO2 <=> 2-Oxoglutarate + Glyoxylate (R00474, EC 2.2.1.5). Catalysed by multifunctional 2-oxoglutarate metabolism enzyme: sucA (CMN_01294).
Glycolate => Glyoxylate. Glycolate + Acceptor <=> Glyoxylate + Reduced acceptor (R00476, EC 1.1.99.14). Catalysed by glycolate dehydrogenase FAD-linked subunit: CMN_02033.
L-Glutamate => L-Glutamine. ATP + L-Glutamate + Ammonia <=> ADP + Orthophosphate + L-Glutamine (R00253, EC 6.3.1.2). Catalysed by glutamine synthetase: glnA2 (CMN_01614), glnA1 (CMN_01616).
D-Glycerate => 2-Phospho-D-glycerate. D-Glycerate + ATP <=> 2-Phospho-D-glycerate + ADP (R08572, EC 2.7.1.165). Catalysed by glycerate 2-kinase: unnamed (CMN_02926).
Acetate => Acetyl-CoA. ATP + Acetate + CoA <=> AMP + Diphosphate + Acetyl-CoA (R00235, EC 6.2.1.1). Catalysed by acetyl-CoA synthetase: acsA1 (CMN_00884), acsA2 (CMN_01768), CMN_01911.
N-Formylderivatives => Formate. 10-Formyltetrahydrofolate + H2O <=> Formate + Tetrahydrofolate (R00944, EC 3.5.1.10). Catalysed by formyltetrahydrofolate deformylase: purU (CMN_02489).

Name of this pathway: Glyoxylate and dicarboxylate metabolism - Clavibacter nebraskensis
KEGG pathway cmc00630
Class: Metabolism > Carbohydrate metabolism

Modules complete in this genome:
Glycine cleavage system (M00621)
